L-arginine biosynthesis in Alitibacter langaaensis DSM 22999

Class: Amino-acid biosynthesis. Proteins placed by automatic annotation (unreviewed entries).

Sub-pathway: N(2)-acetyl-L-ornithine from L-glutamate
Step 1 of 4: amino-acid N-acetyltransferase (EC 2.3.1.1). Genes: argA (C8D76_10380, A0A2U0TAC7)
  L-glutamate + acetyl-CoA = N-acetyl-L-glutamate + CoA + H(+) [RHEA:24292]
Step 2 of 4: acetylglutamate kinase (EC 2.7.2.8). Genes: argB (C8D76_10235, A0A2U0TCM2)
  N-acetyl-L-glutamate + ATP = N-acetyl-L-glutamyl 5-phosphate + ADP [RHEA:14629]
Step 3 of 4: N-acetyl-gamma-glutamyl-phosphate reductase (EC 1.2.1.38). Genes: argC (C8D76_10236, A0A2U0TCL9)
  N-acetyl-L-glutamate 5-semialdehyde + phosphate + NADP(+) = N-acetyl-L-glutamyl 5-phosphate + NADPH + H(+) [RHEA:21588]
Step 4 of 4: acetylornithine transaminase (EC 2.6.1.11). Genes: argD (C8D76_11444, A0A2U0SM53)
  N(2)-acetyl-L-ornithine + 2-oxoglutarate = N-acetyl-L-glutamate 5-semialdehyde + L-glutamate [RHEA:18049]

Sub-pathway: carbamoyl phosphate from bicarbonate
Step 1 of 1: carbamoyl-phosphate synthase (glutamine-hydrolyzing) (EC 6.3.5.5). Genes: carA (C8D76_10227, A0A2U0TCG5)
  hydrogencarbonate + L-glutamine + 2 ATP + H2O = carbamoyl phosphate + L-glutamate + 2 ADP + phosphate + 2 H(+) [RHEA:18633]
  L-glutamine + H2O = L-glutamate + NH4(+) [RHEA:15889]
Step 1 of 1: carbamoyl-phosphate synthase (glutamine-hydrolyzing) (EC 6.3.5.5); carbamoyl-phosphate synthase (ammonia) (EC 6.3.4.16). Genes: carB (C8D76_10228, A0A2U0TCK5)
  hydrogencarbonate + L-glutamine + 2 ATP + H2O = carbamoyl phosphate + L-glutamate + 2 ADP + phosphate + 2 H(+) [RHEA:18633]
  hydrogencarbonate + NH4(+) + 2 ATP = carbamoyl phosphate + 2 ADP + phosphate + 2 H(+) [RHEA:18029]

Sub-pathway: L-arginine from L-ornithine and carbamoyl phosphate
Step 2 of 3: argininosuccinate synthase (EC 6.3.4.5). Genes: argG (C8D76_1105, A0A2U0SNQ6)
  L-citrulline + L-aspartate + ATP = 2-(N(omega)-L-arginino)succinate + AMP + diphosphate + H(+) [RHEA:10932]
Step 3 of 3: argininosuccinate lyase (EC 4.3.2.1). Genes: argH (C8D76_10234, A0A2U0TCM9)
  2-(N(omega)-L-arginino)succinate = fumarate + L-arginine [RHEA:24020]

Not placed at a step:
Other members. Genes: argR (C8D76_11240, A0A2U0SMV9)
